Ascorbate and aldarate metabolism in Mycobacterium paragordonae
Subsystem of 1389713.6 (emmamglass/ProbioticsAndWomensHealth), a genome-scale metabolic model of Mycobacterium paragordonae. It holds 6 reactions and 20 genes.
The model file names no subsystems; reactions are grouped by the subsystem or pathway that their identifiers have in BiGG, VMH, KEGG or MetaCyc, so a group may be only a fragment of its pathway.
Identifiers like msa:Mycsm_04699 are KEGG genes, often of other species, which seem to stand in for this genome's matching genes.

- Glucurone + 2 H2O + NAD ⇌ D-Glucarate + NADH + 3 H+ in the cytosol. D-Glucuronolactone:NAD+ oxidoreductase (EC 1.2.1.3), encoded by msa:Mycsm_04699 or mia:OCU_11780 or fre:Franean1_3281 or mkn:MKAN_09825 or mll:B1R94_13695 or bug:BC1001_5191 or mft:XA26_02710 or mkn:MKAN_05790 or mav:MAV_0713 or mmi:MMAR_0472 or mhad:B586_01640 or mir:OCQ_12480.
- L-Gulonolactone + H2O ⇌ Gulonate + H+ in the cytosol. L-Gulono-1,4-lactone lactonohydrolase (EC 3.1.1.17, 3.1.1.25), encoded by mass:CR152_09365 or mpro:BJP34_11355 or buo:BRPE64_CCDS02980.
- L-Ascorbate 6-phosphate + H2O ⇌ 3-keto-L-gulonate-6-phosphate in the cytosol. L-ascorbate 6-phosphate lactonase (EC 3.1.1.-), encoded by pbk:Back11_20440 or plen:EIM92_01785 or lbq:CKQ53_05670.
- O2 + L-Gulonolactone → L-xylo-Hexulonolactone + H2O2 in the cytosol. L-Gulono-1,4-Lactone:Oxygen 2-Oxidoreductase (EC 1.1.3.8), encoded by riv:Riv7116_6302.
- L-Ascorbate + H+ ⇌ L-xylo-Hexulonolactone in the cytosol. rxn00449 (EC 1.1.3.8), encoded by riv:Riv7116_6302.
- D-Mucic acid → 5-Dehydro-4-deoxy-D-glucarate + H2O in the cytosol. D-galactarate hydro-lyase (EC 4.2.1.42), encoded by nah:F5544_18975.

Genes: msa:Mycsm_04699, mia:OCU_11780, fre:Franean1_3281, mkn:MKAN_09825, mll:B1R94_13695, bug:BC1001_5191, mft:XA26_02710, mkn:MKAN_05790, mav:MAV_0713, mmi:MMAR_0472, mhad:B586_01640, mir:OCQ_12480, mass:CR152_09365, mpro:BJP34_11355, buo:BRPE64_CCDS02980, pbk:Back11_20440, plen:EIM92_01785, lbq:CKQ53_05670, riv:Riv7116_6302, nah:F5544_18975